GDP-L-fucose biosynthesis via de novo pathway in Aquisphaera giovannonii

Class: Nucleotide-sugar biosynthesis. Proteins placed by automatic annotation (unreviewed entries).

Sub-pathway: GDP-L-fucose from GDP-alpha-D-mannose
Step 2 of 2: GDP-L-fucose synthase (EC 1.1.1.271). Genes: fcl (OJF2_20340, A0A5B9VYZ6)
  GDP-beta-L-fucose + NADP(+) = GDP-4-dehydro-alpha-D-rhamnose + NADPH + H(+) [RHEA:18885]
